Organism: Natrialba taiwanensis DSM 12281. Proteins placed by automatic annotation (unreviewed entries).

Other members. Genes: C484_21483 (L9ZGL8), C484_03714 (M0AC22), C484_00490 (M0AEN7)

Pathway: fatty acid beta-oxidation (lipid metabolism) in Natrialba taiwanensis DSM 12281.
